One subsystem of Path2Models BMID000000142380, a genome-scale metabolic model of uncultured Sulfuricurvum sp. RIFRC-1: 7 reactions and 7 genes.
The model assigns no subsystems; reactions are grouped by the KEGG pathway of their KEGG reaction, so a group may be only a fragment of its pathway. Arrows are two-way because the pipeline did not curate directions.

- H(+) + beta-D-glucose 6-phosphate(2-) + ADP <=> ATP + D-glucopyranose in the intracellular. ATP:D-glucose 6-phosphotransferase (EC 2.7.1.1, 2.7.1.2), encoded by B649_05360. KEGG R00299.
- H2O + 1D-myo-inositol 3-phosphate(2-) <=> myo-inositol + phosphate in the intracellular. 1D-myo-Inositol 3-phosphate phosphohydrolase (EC 3.1.3.25), encoded by B649_04715. KEGG R01187.
- H(+) + dTDP-4-dehydro-6-deoxy-L-mannose(2-) + NADPH <=> NADP(+) + dTDP-6-deoxy-beta-L-mannose in the intracellular. dTDP-6-deoxy-L-talose:NADP+ 4-oxidoreductase (EC 1.1.1.133, 1.1.1.134), encoded by B649_09900. KEGG R02776, R02777.
- dTDP-4-dehydro-6-deoxy-L-mannose(2-) <=> dTDP-4-dehydro-6-deoxy-alpha-D-glucose in the intracellular. dTDP-4-dehydro-6-deoxy-D-glucose 3,5-epimerase (EC 5.1.3.13), encoded by B649_09895. KEGG R06514.
- H2O + dTDP-4-dehydro-6-deoxy-alpha-D-glucose <=> dTDP-alpha-D-glucose in the intracellular. dTDPglucose 4,6-hydro-lyase (EC 4.2.1.46), encoded by B649_09905. KEGG R06513.
- H(+) + diphosphate(3-) + dTDP-alpha-D-glucose <=> H(+) + dTTP(3-) + alpha-D-glucose 1-phosphate(2-) in the intracellular. dTTP:alpha-D-glucose-1-phosphate thymidylyltransferase (EC 2.7.7.24, 2.7.7.33), encoded by B649_09890. KEGG R02328.
- beta-D-glucose 6-phosphate(2-) <=> alpha-D-glucose 1-phosphate(2-) in the intracellular. alpha-D-Glucose 1-phosphate 1,6-phosphomutase (EC 5.4.2.2, 5.4.2.5), encoded by B649_09805. KEGG R08639.

Subsystem: Streptomycin biosynthesis